16bestgem Ectocarpus fasciculatus MALE, a genome-scale metabolic model of Ectocarpus fasciculatus: subsystems with one or two reactions (part 7 of 12)

- L-kynurenine + dioxygen + NADPH + H+ -> 3-hydroxy-L-kynurenine + H2O + NADP+ in the cytosol. Kynurenine 3-monooxygenase, encoded by (E_fasciculatus_M_contig22_7284_1) or (E_fasciculatus_M_contig80_17789_1) or (E_fasciculatus_M_contig112_1556_1 and E_fasciculatus_M_contig56_14866_1) or (E_fasciculatus_M_contig55_14742_1) or (E_fasciculatus_M_contig15_3948_1) or (E_fasciculatus_M_contig27_8990_1) or (E_fasciculatus_M_contig2_6340_1) or (E_fasciculatus_M_contig27_8956_1 and E_fasciculatus_M_contig27_8990_1) or (E_fasciculatus_M_contig15_3959_1) or (E_fasciculatus_M_contig112_1556_1) or (E_fasciculatus_M_contig56_14866_1) or (E_fasciculatus_M_contig27_8956_1).
- L-tryptophan + dioxygen -> N-Formyl-L-kynurenine in the cytosol. D-tryptophan:oxygen 2,3-oxidoreductase (decyclizing), encoded by E_fasciculatus_M_contig32_10693_1.
Subsystem: L-tryptophan degradation to 2-amino-3-carboxymuconate semialdehyde

- L-kynurenine + dioxygen + NADPH + H+ -> 3-hydroxy-L-kynurenine + H2O + NADP+ in the cytosol. Kynurenine 3-monooxygenase, encoded by (E_fasciculatus_M_contig22_7284_1) or (E_fasciculatus_M_contig80_17789_1) or (E_fasciculatus_M_contig112_1556_1 and E_fasciculatus_M_contig56_14866_1) or (E_fasciculatus_M_contig55_14742_1) or (E_fasciculatus_M_contig15_3948_1) or (E_fasciculatus_M_contig27_8990_1) or (E_fasciculatus_M_contig2_6340_1) or (E_fasciculatus_M_contig27_8956_1 and E_fasciculatus_M_contig27_8990_1) or (E_fasciculatus_M_contig15_3959_1) or (E_fasciculatus_M_contig112_1556_1) or (E_fasciculatus_M_contig56_14866_1) or (E_fasciculatus_M_contig27_8956_1).
- L-tryptophan + dioxygen -> N-Formyl-L-kynurenine in the cytosol. D-tryptophan:oxygen 2,3-oxidoreductase (decyclizing), encoded by E_fasciculatus_M_contig32_10693_1.
Subsystem: 3-hydroxy-4-methyl-anthranilate biosynthesis II

- β-D-fructofuranose 6-phosphate + L-glutamine <-> D-glucosamine 6-phosphate + L-glutamate in the cytosol. D-fructose-6-phosphate amidotransferase, encoded by (E_fasciculatus_M_contig36_11473_1) or (E_fasciculatus_M_contig8_17588_1) or (E_fasciculatus_M_contig54_14625_1) or (E_fasciculatus_M_contig8_17588_1 and E_fasciculatus_M_contig54_14625_1) or (E_fasciculatus_M_contig99_19135_1).
Subsystem: CMP-legionaminate biosynthesis I

- (S)-lactate + 2 an oxidized c-type cytochrome -> pyruvate + 2 a reduced c-type cytochrome + 2 H+ in the cytosol. (S)-lactate:ferricytochrome-c 2-oxidoreductase, encoded by (E_fasciculatus_M_contig98_19075_1) or (E_fasciculatus_M_contig26_8770_1).
Subsystem: methylglyoxal degradation V

- xylitol + NADP+ <-> L-xylulose + NADPH + H+ in the cytosol. Xylitol:NADP+ 4-oxidoreductase (L-xylulose-forming), encoded by (E_fasciculatus_M_contig9_18536_1 and E_fasciculatus_M_contig25_8268_1 and E_fasciculatus_M_contig7_16633_1) or (E_fasciculatus_M_contig9_18536_1) or (E_fasciculatus_M_contig25_8268_1 and E_fasciculatus_M_contig7_16633_1) or (E_fasciculatus_M_contig106_1087_1 and E_fasciculatus_M_contig106_1086_1) or (E_fasciculatus_M_contig7_16633_1).
Subsystem: L-arabinose degradation II

- (3S)-2,3-epoxy-2,3-dihydrosqualene -> lanosterol in the cytosol. (S)-2,3-Epoxysqualene mutase (cyclizing, lanosterol-forming), encoded by (E_fasciculatus_M_contig59_15153_1 and E_fasciculatus_M_contig59_15154_1) or (E_fasciculatus_M_contig59_15154_1).
Subsystem: lanosterol biosynthesis

- dioxygen + linoleate -> (13S)-HPODE in the cytosol. Linoleate:oxygen 13-oxidoreductase, encoded by (E_fasciculatus_M_contig58_15011_1) or (E_fasciculatus_M_contig41_12681_1) or (E_fasciculatus_M_contig7_16710_1).
Subsystem: divinyl ether biosynthesis II

- dioxygen + linoleate -> (13S)-HPODE in the cytosol. Linoleate:oxygen 13-oxidoreductase, encoded by (E_fasciculatus_M_contig58_15011_1) or (E_fasciculatus_M_contig41_12681_1) or (E_fasciculatus_M_contig7_16710_1).
- dioxygen + α-linolenate -> 13(S)-HPOTE in the cytosol. rxn07659, encoded by (E_fasciculatus_M_contig41_12681_1) or (E_fasciculatus_M_contig58_15011_1) or (E_fasciculatus_M_contig7_16710_1).
Subsystem: traumatin and (Z)-3-hexen-1-yl acetate biosynthesis

- malonyl-CoA + a soluble [acyl-carrier protein] -> coenzyme A + a malonyl-[acp] in the cytosol. malonyl-ACP:[acyl-carrier-protein] transferase, encoded by E_fasciculatus_M_contig21_7043_1.
Subsystem: fatty acid biosynthesis (plant mitochondria)

- malonyl-CoA + a soluble [acyl-carrier protein] -> coenzyme A + a malonyl-[acp] in the cytosol. malonyl-ACP:[acyl-carrier-protein] transferase, encoded by E_fasciculatus_M_contig21_7043_1.
Subsystem: mupirocin biosynthesis

- H+ + malonyl-CoA -> CO2 + acetyl-CoA in the cytosol. Malonyl-CoA carboxy-lyase, encoded by (E_fasciculatus_M_contig78_17416_1) or (E_fasciculatus_M_contig58_15011_1).
Subsystem: tetracenomycin C biosynthesis

- acetyl-CoA + H2O + glyoxylate -> H+ + (S)-malate + coenzyme A in the cytosol. L-Malate glyoxylate-lyase (CoA-acetylating), encoded by E_fasciculatus_M_contig1_429_1.
- (R)-methylmalonyl-CoA <-> succinyl-CoA in the cytosol. (R)-2-Methyl-3-oxopropanoyl-CoA CoA-carbonylmutase, encoded by (E_fasciculatus_M_contig216_7213_1) or (E_fasciculatus_M_contig7_16500_1) or (E_fasciculatus_M_contig6_15437_1) or (E_fasciculatus_M_contig18_5418_1) or (E_fasciculatus_M_contig141_3480_1) or (E_fasciculatus_M_contig312_10559_1) or (E_fasciculatus_M_contig4_12148_1) or (E_fasciculatus_M_contig2_6468_1) or (E_fasciculatus_M_contig192_6035_1).
Subsystem: crotonyl-CoA/ethylmalonyl-CoA/hydroxybutyryl-CoA cycle (engineered)

- D-mannopyranose 6-phosphate <-> β-D-fructofuranose 6-phosphate in the cytosol. D-mannose-6-phosphate aldose-ketose-isomerase, encoded by (E_fasciculatus_M_contig83_18005_1) or (E_fasciculatus_M_contig111_1499_1) or (E_fasciculatus_M_contig40_12522_1) or (E_fasciculatus_M_contig22_7325_1) or (E_fasciculatus_M_contig22_7327_1) or (E_fasciculatus_M_contig22_7327_1 and E_fasciculatus_M_contig111_1499_1 and E_fasciculatus_M_contig83_18005_1 and E_fasciculatus_M_contig22_7325_1) or (E_fasciculatus_M_contig253_8492_1).
Subsystem: D-mannose degradation I

- α-D-mannose 1-phosphate <-> D-mannopyranose 6-phosphate in the cytosol. D-Mannose 6-phosphate 1,6-phosphomutase, encoded by E_fasciculatus_M_contig60_15506_1.
- D-mannopyranose 6-phosphate <-> β-D-fructofuranose 6-phosphate in the cytosol. D-mannose-6-phosphate aldose-ketose-isomerase, encoded by (E_fasciculatus_M_contig83_18005_1) or (E_fasciculatus_M_contig111_1499_1) or (E_fasciculatus_M_contig40_12522_1) or (E_fasciculatus_M_contig22_7325_1) or (E_fasciculatus_M_contig22_7327_1) or (E_fasciculatus_M_contig22_7327_1 and E_fasciculatus_M_contig111_1499_1 and E_fasciculatus_M_contig83_18005_1 and E_fasciculatus_M_contig22_7325_1) or (E_fasciculatus_M_contig253_8492_1).
Subsystem: beta-1,4-D-mannosyl-N-acetyl-D-glucosamine degradation

- D-mannopyranose 6-phosphate <-> β-D-fructofuranose 6-phosphate in the cytosol. D-mannose-6-phosphate aldose-ketose-isomerase, encoded by (E_fasciculatus_M_contig83_18005_1) or (E_fasciculatus_M_contig111_1499_1) or (E_fasciculatus_M_contig40_12522_1) or (E_fasciculatus_M_contig22_7325_1) or (E_fasciculatus_M_contig22_7327_1) or (E_fasciculatus_M_contig22_7327_1 and E_fasciculatus_M_contig111_1499_1 and E_fasciculatus_M_contig83_18005_1 and E_fasciculatus_M_contig22_7325_1) or (E_fasciculatus_M_contig253_8492_1).
Subsystem: mannitol degradation II

- D-mannopyranose 6-phosphate <-> β-D-fructofuranose 6-phosphate in the cytosol. D-mannose-6-phosphate aldose-ketose-isomerase, encoded by (E_fasciculatus_M_contig83_18005_1) or (E_fasciculatus_M_contig111_1499_1) or (E_fasciculatus_M_contig40_12522_1) or (E_fasciculatus_M_contig22_7325_1) or (E_fasciculatus_M_contig22_7327_1) or (E_fasciculatus_M_contig22_7327_1 and E_fasciculatus_M_contig111_1499_1 and E_fasciculatus_M_contig83_18005_1 and E_fasciculatus_M_contig22_7325_1) or (E_fasciculatus_M_contig253_8492_1).
Subsystem: mannitol biosynthesis

- D-mannopyranose 6-phosphate <-> β-D-fructofuranose 6-phosphate in the cytosol. D-mannose-6-phosphate aldose-ketose-isomerase, encoded by (E_fasciculatus_M_contig83_18005_1) or (E_fasciculatus_M_contig111_1499_1) or (E_fasciculatus_M_contig40_12522_1) or (E_fasciculatus_M_contig22_7325_1) or (E_fasciculatus_M_contig22_7327_1) or (E_fasciculatus_M_contig22_7327_1 and E_fasciculatus_M_contig111_1499_1 and E_fasciculatus_M_contig83_18005_1 and E_fasciculatus_M_contig22_7325_1) or (E_fasciculatus_M_contig253_8492_1).
Subsystem: PWY3O-1743

- D-mannopyranose 6-phosphate <-> β-D-fructofuranose 6-phosphate in the cytosol. D-mannose-6-phosphate aldose-ketose-isomerase, encoded by (E_fasciculatus_M_contig83_18005_1) or (E_fasciculatus_M_contig111_1499_1) or (E_fasciculatus_M_contig40_12522_1) or (E_fasciculatus_M_contig22_7325_1) or (E_fasciculatus_M_contig22_7327_1) or (E_fasciculatus_M_contig22_7327_1 and E_fasciculatus_M_contig111_1499_1 and E_fasciculatus_M_contig83_18005_1 and E_fasciculatus_M_contig22_7325_1) or (E_fasciculatus_M_contig253_8492_1).
- α-D-glucose 6-phosphate <-> β-D-fructofuranose 6-phosphate in the cytosol. beta-D-Glucose 6-phosphate ketol-isomerase, encoded by (E_fasciculatus_M_contig260_8786_1) or (E_fasciculatus_M_contig194_6093_1) or (E_fasciculatus_M_contig253_8492_1).
Subsystem: 1,5-anhydrofructose degradation

- a reduced thioredoxin + 2-oxo-3-sulfanylpropanoate -> pyruvate + hydrogen sulfide + an oxidized thioredoxin in the cytosol. 3-mercaptopyruvate:cyanide sulfurtransferase, encoded by (E_fasciculatus_M_contig169_4863_1) or (E_fasciculatus_M_contig95_18874_1) or (E_fasciculatus_M_contig98_19089_1) or (E_fasciculatus_M_contig504_14231_1).
Subsystem: L-cysteine degradation III

- Hg2+ + NADPH -> Hg0 + NADP+ + H+ in the cytosol. Hg:NADP+ oxidoreductase, encoded by (E_fasciculatus_M_contig22_7319_1) or (E_fasciculatus_M_contig662_16193_1).
Subsystem: phenylmercury acetate degradation

- (R)-methylmalonyl-CoA <-> succinyl-CoA in the cytosol. (R)-2-Methyl-3-oxopropanoyl-CoA CoA-carbonylmutase, encoded by (E_fasciculatus_M_contig216_7213_1) or (E_fasciculatus_M_contig7_16500_1) or (E_fasciculatus_M_contig6_15437_1) or (E_fasciculatus_M_contig18_5418_1) or (E_fasciculatus_M_contig141_3480_1) or (E_fasciculatus_M_contig312_10559_1) or (E_fasciculatus_M_contig4_12148_1) or (E_fasciculatus_M_contig2_6468_1) or (E_fasciculatus_M_contig192_6035_1).
Subsystem: conversion of succinate to propanoate

- (R)-methylmalonyl-CoA <-> succinyl-CoA in the cytosol. (R)-2-Methyl-3-oxopropanoyl-CoA CoA-carbonylmutase, encoded by (E_fasciculatus_M_contig216_7213_1) or (E_fasciculatus_M_contig7_16500_1) or (E_fasciculatus_M_contig6_15437_1) or (E_fasciculatus_M_contig18_5418_1) or (E_fasciculatus_M_contig141_3480_1) or (E_fasciculatus_M_contig312_10559_1) or (E_fasciculatus_M_contig4_12148_1) or (E_fasciculatus_M_contig2_6468_1) or (E_fasciculatus_M_contig192_6035_1).
- ATP + propanoyl-CoA + hydrogencarbonate <-> H+ + (S)-methylmalonyl-CoA + phosphate + ADP in the cytosol. Propanoyl-CoA:carbon-dioxide ligase (ADP-forming), encoded by (E_fasciculatus_M_contig53_14460_1) or (E_fasciculatus_M_contig161_4591_1) or (E_fasciculatus_M_contig80_17781_1) or (E_fasciculatus_M_contig13_2594_1) or (E_fasciculatus_M_contig43_12987_1) or (E_fasciculatus_M_contig84_18052_1) or (E_fasciculatus_M_contig255_8532_1) or (E_fasciculatus_M_contig80_17781_1 and E_fasciculatus_M_contig137_3087_1) or (E_fasciculatus_M_contig38_11747_1).
Subsystem: propanoyl CoA degradation I

- S-methyl-5'-thioadenosine + H2O -> 5-(methylsulfanyl)-D-ribose + adenine in the cytosol. Methylthioadenosine methylthioribohydrolase, encoded by E_fasciculatus_M_contig79_17469_1.
Subsystem: S-methyl-5'-thioadenosine degradation IV

- S-methyl-L-methionine + L-homocysteine -> H+ + 2 L-methionine in the cytosol. Homocysteine Methyltransferase, encoded by (E_fasciculatus_M_contig176_5237_1) or (E_fasciculatus_M_contig184_5587_1) or (E_fasciculatus_M_contig93_18792_1) or (E_fasciculatus_M_contig184_5586_1 and E_fasciculatus_M_contig139_3196_1) or (E_fasciculatus_M_contig133_2911_1) or (E_fasciculatus_M_contig184_5587_1 and E_fasciculatus_M_contig184_5586_1 and E_fasciculatus_M_contig139_3196_1) or (E_fasciculatus_M_contig184_5576_1) or (E_fasciculatus_M_contig184_5587_1 and E_fasciculatus_M_contig133_2911_1 and E_fasciculatus_M_contig184_5586_1 and E_fasciculatus_M_contig139_3196_1) or (E_fasciculatus_M_contig184_5588_1).
Subsystem: S-methyl-L-methionine cycle

- a diphospho-5'-ribonucleotide-[mRNA] + GTP + H+ -> a 5'-(5'-triphosphoguanosine)-(nucleotide)-[mRNA] + diphosphate in the cytosol. GTP:mRNA guanylyltransferase, encoded by (E_fasciculatus_M_contig64_15940_1) or (E_fasciculatus_M_contig7_16704_1).
- S-adenosyl-L-methionine + a 5'-(5'-triphosphoguanosine)-(nucleotide)-[mRNA] -> S-adenosyl-L-homocysteine + a 5'-(N7-methyl 5'-triphosphoguanosine)-(ribonucleotide)-[mRNA] in the cytosol. S-adenosyl-L-methionine:mRNA (guanine-7-N-)-methyltransferase, encoded by (E_fasciculatus_M_contig118_1868_1) or (E_fasciculatus_M_contig56_14796_1) or (E_fasciculatus_M_contig37_11633_1).
Subsystem: mRNA capping I

- D-glucopyranose 6-phosphate -> 1D-myo-inositol 3-monophosphate in the cytosol. 1D-myo-inositol-3-phosphate lyase (isomerizing), encoded by (E_fasciculatus_M_contig39_11983_1) or (E_fasciculatus_M_contig8_17612_1).
Subsystem: di-myo-inositol phosphate biosynthesis

- D-glucopyranose 6-phosphate -> 1D-myo-inositol 3-monophosphate in the cytosol. 1D-myo-inositol-3-phosphate lyase (isomerizing), encoded by (E_fasciculatus_M_contig39_11983_1) or (E_fasciculatus_M_contig8_17612_1).
- a 1-phosphatidyl-1D-myo-inositol 3-phosphate + H2O -> a 1-phosphatidyl-1D-myo-inositol + phosphate in the cytosol. 1-phosphatidyl-1D-myo-inositol-3-phosphate 3-phosphohydrolase, encoded by (E_fasciculatus_M_contig210_7085_1) or (E_fasciculatus_M_contig114_1701_1) or (E_fasciculatus_M_contig133_2937_1) or (E_fasciculatus_M_contig40_12522_1) or (E_fasciculatus_M_contig1_467_1) or (E_fasciculatus_M_contig91_18629_1) or (E_fasciculatus_M_contig210_7071_1) or (E_fasciculatus_M_contig133_2936_1) or (E_fasciculatus_M_contig8_17684_1) or (E_fasciculatus_M_contig55_14728_1) or (E_fasciculatus_M_contig8_17724_1) or (E_fasciculatus_M_contig148_3731_1) or (E_fasciculatus_M_contig24_8008_1) or (E_fasciculatus_M_contig89_18328_1) or (E_fasciculatus_M_contig117_1863_1).
Subsystem: phosphatidylinositol biosynthesis I (bacteria)

- D-glucopyranose 6-phosphate -> 1D-myo-inositol 3-monophosphate in the cytosol. 1D-myo-inositol-3-phosphate lyase (isomerizing), encoded by (E_fasciculatus_M_contig39_11983_1) or (E_fasciculatus_M_contig8_17612_1).
Subsystem: mycothiol biosynthesis

- D-glucopyranose 6-phosphate -> 1D-myo-inositol 3-monophosphate in the cytosol. 1D-myo-inositol-3-phosphate lyase (isomerizing), encoded by (E_fasciculatus_M_contig39_11983_1) or (E_fasciculatus_M_contig8_17612_1).
- 1D-myo-inositol 3-monophosphate + H2O -> myo-inositol + phosphate in the cytosol. 1D-myo-Inositol 3-phosphate phosphahydrolase, encoded by (E_fasciculatus_M_contig13_2739_1 and E_fasciculatus_M_contig153_4136_1) or (E_fasciculatus_M_contig3_9989_1) or (E_fasciculatus_M_contig53_14475_1) or (E_fasciculatus_M_contig73_17054_1) or (E_fasciculatus_M_contig13_2739_1) or (E_fasciculatus_M_contig153_4136_1) or (E_fasciculatus_M_contig64_15973_1) or (E_fasciculatus_M_contig6_15472_1) or (E_fasciculatus_M_contig50_14192_1).
Subsystem: myo-inositol biosynthesis

- myo-inositol + NAD+ <-> scyllo-inosose + NADH + H+ in the cytosol. myo-Inositol:NAD+ 2-oxidoreductase, encoded by (E_fasciculatus_M_contig116_1775_1) or (E_fasciculatus_M_contig20_6627_1) or (E_fasciculatus_M_contig58_15052_1) or (E_fasciculatus_M_contig59_15189_1 and E_fasciculatus_M_contig4_12260_1) or (E_fasciculatus_M_contig116_1775_1 and E_fasciculatus_M_contig20_6627_1).
- 1D-chiro-inositol + NAD+ <-> 1-keto-D-chiro-inositol + NADH + H+ in the cytosol. 1D-chiro-inositol:NAD+ oxidoreductase, encoded by (E_fasciculatus_M_contig58_15052_1) or (E_fasciculatus_M_contig116_1775_1) or (E_fasciculatus_M_contig116_1775_1 and E_fasciculatus_M_contig20_6627_1).
Subsystem: myo-, chiro- and scyllo-inositol degradation

- myo-inositol + NAD+ <-> scyllo-inosose + NADH + H+ in the cytosol. myo-Inositol:NAD+ 2-oxidoreductase, encoded by (E_fasciculatus_M_contig116_1775_1) or (E_fasciculatus_M_contig20_6627_1) or (E_fasciculatus_M_contig58_15052_1) or (E_fasciculatus_M_contig59_15189_1 and E_fasciculatus_M_contig4_12260_1) or (E_fasciculatus_M_contig116_1775_1 and E_fasciculatus_M_contig20_6627_1).
Subsystem: myo-inositol degradation II

- myo-inositol + NAD+ <-> scyllo-inosose + NADH + H+ in the cytosol. myo-Inositol:NAD+ 2-oxidoreductase, encoded by (E_fasciculatus_M_contig116_1775_1) or (E_fasciculatus_M_contig20_6627_1) or (E_fasciculatus_M_contig58_15052_1) or (E_fasciculatus_M_contig59_15189_1 and E_fasciculatus_M_contig4_12260_1) or (E_fasciculatus_M_contig116_1775_1 and E_fasciculatus_M_contig20_6627_1).
- α-D-glucopyranose 1-phosphate <-> D-glucopyranose 6-phosphate in the cytosol. phosphoglucomutase, encoded by (E_fasciculatus_M_contig4_12238_1) or (E_fasciculatus_M_contig253_8492_1) or (E_fasciculatus_M_contig190_5967_1) or (E_fasciculatus_M_contig10_583_1) or (E_fasciculatus_M_contig104_973_1) or (E_fasciculatus_M_contig4_12238_1 and E_fasciculatus_M_contig4_12239_1) or (E_fasciculatus_M_contig60_15506_1).
Subsystem: streptomycin biosynthesis

- myo-inositol + NAD+ <-> scyllo-inosose + NADH + H+ in the cytosol. myo-Inositol:NAD+ 2-oxidoreductase, encoded by (E_fasciculatus_M_contig116_1775_1) or (E_fasciculatus_M_contig20_6627_1) or (E_fasciculatus_M_contig58_15052_1) or (E_fasciculatus_M_contig59_15189_1 and E_fasciculatus_M_contig4_12260_1) or (E_fasciculatus_M_contig116_1775_1 and E_fasciculatus_M_contig20_6627_1).
- 3-oxopropanoate + coenzyme A + NAD+ -> acetyl-CoA + CO2 + NADH in the cytosol. 3-Oxopropanoate:NAD+ oxidoreductase (decarboxylating,, encoded by (E_fasciculatus_M_contig78_17369_1) or (E_fasciculatus_M_contig167_4786_1) or (E_fasciculatus_M_contig42_12879_1).
Subsystem: myo-inositol degradation I

- NAD+ + ATP -> H+ + NADP+ + ADP in the cytosol. ATP:NAD+ 2'-phosphotransferase, encoded by (E_fasciculatus_M_contig20_6569_1) or (E_fasciculatus_M_contig28_9211_1) or (E_fasciculatus_M_contig3_9967_1) or (E_fasciculatus_M_contig45_13319_1) or (E_fasciculatus_M_contig10_694_1) or (E_fasciculatus_M_contig59_15172_1) or (E_fasciculatus_M_contig6_15315_1) or (E_fasciculatus_M_contig98_19085_1) or (E_fasciculatus_M_contig269_8939_1).
- NADPH [cytosol] + NAD+ [cytosol] + H+ [cytosol] <-> NADP+ [cytosol] + NADH [cytosol] + H+ [extracellular]. TRANS-RXN0-277.cp, encoded by (E_fasciculatus_M_contig4_12175_1) or (E_fasciculatus_M_contig68_16392_1).
Subsystem: NAD phosphorylation and dephosphorylation

- NAD+ + ATP -> H+ + NADP+ + ADP in the cytosol. ATP:NAD+ 2'-phosphotransferase, encoded by (E_fasciculatus_M_contig20_6569_1) or (E_fasciculatus_M_contig28_9211_1) or (E_fasciculatus_M_contig3_9967_1) or (E_fasciculatus_M_contig45_13319_1) or (E_fasciculatus_M_contig10_694_1) or (E_fasciculatus_M_contig59_15172_1) or (E_fasciculatus_M_contig6_15315_1) or (E_fasciculatus_M_contig98_19085_1) or (E_fasciculatus_M_contig269_8939_1).
Subsystem: PWY-8148

- NAD+ + ATP -> H+ + NADP+ + ADP in the cytosol. ATP:NAD+ 2'-phosphotransferase, encoded by (E_fasciculatus_M_contig20_6569_1) or (E_fasciculatus_M_contig28_9211_1) or (E_fasciculatus_M_contig3_9967_1) or (E_fasciculatus_M_contig45_13319_1) or (E_fasciculatus_M_contig10_694_1) or (E_fasciculatus_M_contig59_15172_1) or (E_fasciculatus_M_contig6_15315_1) or (E_fasciculatus_M_contig98_19085_1) or (E_fasciculatus_M_contig269_8939_1).
- NADPH [cytosol] + NAD+ [cytosol] + H+ [cytosol] <-> NADP+ [cytosol] + NADH [cytosol] + H+ [extracellular]. TRANS-RXN0-277.cp, encoded by (E_fasciculatus_M_contig4_12175_1) or (E_fasciculatus_M_contig68_16392_1).
Subsystem: NAD phosphorylation and transhydrogenation

- NADH [cytosol] + a ubiquinone [cytosol] + 5 H+ [cytosol] <-> 4 H+ [extracellular] + NAD+ [cytosol] + a ubiquinol [cytosol]. NADH dehydrogenase (ubiquinone), encoded by (E_fasciculatus_M_contig83_17980_1) or (E_fasciculatus_M_contig53_14483_1) or (E_fasciculatus_M_contig85_18080_1 and E_fasciculatus_M_contig85_18081_1) or (E_fasciculatus_M_contig4_12423_1) or (E_fasciculatus_M_contig68_16395_1) or (E_fasciculatus_M_contig13_2670_1) or (E_fasciculatus_M_contig150_3997_1) or (E_fasciculatus_M_contig59_15144_1) or (E_fasciculatus_M_contig168_4855_1) or (E_fasciculatus_M_contig135_3028_1) or (E_fasciculatus_M_contig20_6570_1) or (E_fasciculatus_M_contig28_9272_1) or (E_fasciculatus_M_contig152_4097_1) or (E_fasciculatus_M_contig178_5272_1 and E_fasciculatus_M_contig178_5273_1) or (E_fasciculatus_M_contig10_607_1) or (E_fasciculatus_M_contig58_15069_1) or (E_fasciculatus_M_contig51_14307_1) or (E_fasciculatus_M_contig473_13668_1) or (E_fasciculatus_M_contig40_12521_1) or (E_fasciculatus_M_contig78_17414_1) or (E_fasciculatus_M_contig109_1219_1) or (E_fasciculatus_M_contig14_3227_1) or (E_fasciculatus_M_contig189_5761_1) or (E_fasciculatus_M_contig473_13672_1) or (E_fasciculatus_M_contig473_13664_1) or (E_fasciculatus_M_contig473_13669_1) or (E_fasciculatus_M_contig53_14483_1 and E_fasciculatus_M_contig28_9272_1 and E_fasciculatus_M_contig19_5817_1) or (E_fasciculatus_M_contig473_13667_1) or (E_fasciculatus_M_contig473_13657_1) or (E_fasciculatus_M_contig19_5817_1) or (E_fasciculatus_M_contig178_5273_1) or (E_fasciculatus_M_contig252_8460_1) or (E_fasciculatus_M_contig71_16892_1) or (E_fasciculatus_M_contig32_10644_1) or (E_fasciculatus_M_contig18_5377_1 and E_fasciculatus_M_contig18_5378_1) or (E_fasciculatus_M_contig39_12057_1) or (E_fasciculatus_M_contig1_105_1).
Subsystem: NADH to cytochrome bo oxidase electron transfer I

- NADH [cytosol] + a ubiquinone [cytosol] + 5 H+ [cytosol] <-> 4 H+ [extracellular] + NAD+ [cytosol] + a ubiquinol [cytosol]. NADH dehydrogenase (ubiquinone), encoded by (E_fasciculatus_M_contig83_17980_1) or (E_fasciculatus_M_contig53_14483_1) or (E_fasciculatus_M_contig85_18080_1 and E_fasciculatus_M_contig85_18081_1) or (E_fasciculatus_M_contig4_12423_1) or (E_fasciculatus_M_contig68_16395_1) or (E_fasciculatus_M_contig13_2670_1) or (E_fasciculatus_M_contig150_3997_1) or (E_fasciculatus_M_contig59_15144_1) or (E_fasciculatus_M_contig168_4855_1) or (E_fasciculatus_M_contig135_3028_1) or (E_fasciculatus_M_contig20_6570_1) or (E_fasciculatus_M_contig28_9272_1) or (E_fasciculatus_M_contig152_4097_1) or (E_fasciculatus_M_contig178_5272_1 and E_fasciculatus_M_contig178_5273_1) or (E_fasciculatus_M_contig10_607_1) or (E_fasciculatus_M_contig58_15069_1) or (E_fasciculatus_M_contig51_14307_1) or (E_fasciculatus_M_contig473_13668_1) or (E_fasciculatus_M_contig40_12521_1) or (E_fasciculatus_M_contig78_17414_1) or (E_fasciculatus_M_contig109_1219_1) or (E_fasciculatus_M_contig14_3227_1) or (E_fasciculatus_M_contig189_5761_1) or (E_fasciculatus_M_contig473_13672_1) or (E_fasciculatus_M_contig473_13664_1) or (E_fasciculatus_M_contig473_13669_1) or (E_fasciculatus_M_contig53_14483_1 and E_fasciculatus_M_contig28_9272_1 and E_fasciculatus_M_contig19_5817_1) or (E_fasciculatus_M_contig473_13667_1) or (E_fasciculatus_M_contig473_13657_1) or (E_fasciculatus_M_contig19_5817_1) or (E_fasciculatus_M_contig178_5273_1) or (E_fasciculatus_M_contig252_8460_1) or (E_fasciculatus_M_contig71_16892_1) or (E_fasciculatus_M_contig32_10644_1) or (E_fasciculatus_M_contig18_5377_1 and E_fasciculatus_M_contig18_5378_1) or (E_fasciculatus_M_contig39_12057_1) or (E_fasciculatus_M_contig1_105_1).
Subsystem: NADH to cytochrome bd oxidase electron transfer I

- NADH + menadione + H+ -> NAD+ + menadiol in the cytosol. NADH dehydrogenase (quinone), encoded by (E_fasciculatus_M_contig58_15069_1) or (E_fasciculatus_M_contig78_17414_1) or (E_fasciculatus_M_contig13_2670_1) or (E_fasciculatus_M_contig19_5817_1) or (E_fasciculatus_M_contig59_15144_1) or (E_fasciculatus_M_contig28_9272_1) or (E_fasciculatus_M_contig473_13668_1) or (E_fasciculatus_M_contig51_14307_1) or (E_fasciculatus_M_contig83_17980_1) or (E_fasciculatus_M_contig473_13672_1) or (E_fasciculatus_M_contig152_4097_1) or (E_fasciculatus_M_contig68_16395_1) or (E_fasciculatus_M_contig150_3997_1) or (E_fasciculatus_M_contig135_3028_1).
Subsystem: menaquinol-4 biosynthesis II

- UTP + N-acetyl-α-D-glucosamine 1-phosphate + H+ -> UDP-N-acetyl-α-D-glucosamine + diphosphate in the cytosol. UTP:N-acetyl-alpha-D-glucosamine-1-phosphate uridylyltransferase, encoded by (E_fasciculatus_M_contig38_11745_1) or (E_fasciculatus_M_contig9_18481_1) or (E_fasciculatus_M_contig103_902_1) or (E_fasciculatus_M_contig74_17091_1) or (E_fasciculatus_M_contig1_152_1) or (E_fasciculatus_M_contig74_17091_1 and E_fasciculatus_M_contig38_11745_1) or (E_fasciculatus_M_contig22_7381_1).
- UDP-N-acetyl-α-D-glucosamine + phosphoenolpyruvate -> UDP-N-acetyl-α-D-glucosamine-enolpyruvate + phosphate in the cytosol. Phosphoenolpyruvate:UDP-N-acetyl-D-glucosamine, encoded by (E_fasciculatus_M_contig50_14161_1) or (E_fasciculatus_M_contig359_11410_1).
Subsystem: peptidoglycan recycling I

- N-Acetyl-D-mannosamine + ATP -> H+ + N-acetyl-D-mannosamine 6-phosphate + ADP in the cytosol. ATP:N-acyl-D-mannosamine 6-phosphotransferase, encoded by E_fasciculatus_M_contig63_15819_1.
- UDP-N-acetyl-α-D-glucosamine + H2O -> N-acetyl-α-D-mannosamine + UDP + H+ in the cytosol. RXN-9987, encoded by E_fasciculatus_M_contig63_15819_1.
Subsystem: CMP-N-acetylneuraminate biosynthesis I (eukaryotes)

- N-Acetyl-D-mannosamine + ATP -> H+ + N-acetyl-D-mannosamine 6-phosphate + ADP in the cytosol. ATP:N-acyl-D-mannosamine 6-phosphotransferase, encoded by E_fasciculatus_M_contig63_15819_1.
Subsystem: N-acetylneuraminate and N-acetylmannosamine degradation I

- 3 H+ + 3 malonyl-CoA + (E)-4-coumaroyl-CoA -> naringenin chalcone + 3 CO2 + 4 coenzyme A in the cytosol. rxn01178, encoded by (E_fasciculatus_M_contig59_15203_1) or (E_fasciculatus_M_contig64_15902_1) or (E_fasciculatus_M_contig307_10334_1) or (E_fasciculatus_M_contig59_15203_1 and E_fasciculatus_M_contig307_10334_1 and E_fasciculatus_M_contig64_15902_1).
Subsystem: aromatic polyketides biosynthesis

- H+ + nitrate + NADPH -> nitrite + H2O + NADP+ in the cytosol. NADPH:nitrate oxidoreductase, encoded by (E_fasciculatus_M_contig316_10595_1) or (E_fasciculatus_M_contig53_14488_1) or (E_fasciculatus_M_contig1_155_1).
- nitrite + 3 NAD(P)H + 5 H+ -> ammonium + 3 NAD(P)+ + 2 H2O in the cytosol. ammonium-hydroxide:NADP+ oxidoreductase, encoded by (E_fasciculatus_M_contig5_13961_1) or (E_fasciculatus_M_contig183_5560_1) or (E_fasciculatus_M_contig116_1776_1) or (E_fasciculatus_M_contig265_8852_1) or (E_fasciculatus_M_contig8_17686_1) or (E_fasciculatus_M_contig64_15963_1).
Subsystem: nitrate reduction V (assimilatory)

- nitrite + a reduced c-type cytochrome + 2 H+ -> nitric oxide + H2O + an oxidized c-type cytochrome in the cytosol. nitrite reductase (NO-forming), encoded by (E_fasciculatus_M_contig16_4501_1) or (E_fasciculatus_M_contig16_4500_1) or (E_fasciculatus_M_contig232_7824_1).
Subsystem: nitrifier denitrification

- nitrite + a reduced c-type cytochrome + 2 H+ -> nitric oxide + H2O + an oxidized c-type cytochrome in the cytosol. nitrite reductase (NO-forming), encoded by (E_fasciculatus_M_contig16_4501_1) or (E_fasciculatus_M_contig16_4500_1) or (E_fasciculatus_M_contig232_7824_1).
Subsystem: ammonia oxidation II (anaerobic)

- nitrite + a reduced c-type cytochrome + 2 H+ -> nitric oxide + H2O + an oxidized c-type cytochrome in the cytosol. nitrite reductase (NO-forming), encoded by (E_fasciculatus_M_contig16_4501_1) or (E_fasciculatus_M_contig16_4500_1) or (E_fasciculatus_M_contig232_7824_1).
Subsystem: nitrate reduction VII (denitrification)

- nitrite + a reduced c-type cytochrome + 2 H+ -> nitric oxide + H2O + an oxidized c-type cytochrome in the cytosol. nitrite reductase (NO-forming), encoded by (E_fasciculatus_M_contig16_4501_1) or (E_fasciculatus_M_contig16_4500_1) or (E_fasciculatus_M_contig232_7824_1).
Subsystem: nitrite-dependent anaerobic methane oxidation

- ATP + 4-amino-2-methyl-5-pyrimidinemethanol -> H+ + ADP + 4-amino-2-methyl-5-(phosphooxymethyl)pyrimidine in the cytosol. ATP:4-amino-5-hydroxymethyl-2-methylpyrimidine 5-phosphotransferase, encoded by (E_fasciculatus_M_contig14_3301_1) or (E_fasciculatus_M_contig259_8597_1) or (E_fasciculatus_M_contig199_6233_1).
- 4-amino-2-methyl-5-(phosphooxymethyl)pyrimidine + ATP -> 4-amino-2-methyl-5-(diphosphooxymethyl)pyrimidine + ADP in the cytosol. ATP:4-amino-2-methyl-5-phosphomethylpyrimidine phosphotransferase, encoded by (E_fasciculatus_M_contig14_3301_1) or (E_fasciculatus_M_contig199_6233_1) or (E_fasciculatus_M_contig259_8597_1).
Subsystem: hydroxymethylpyrimidine salvage

- L-ornithine + carbamoyl phosphate <-> H+ + L-citrulline + phosphate in the cytosol. Carbamoyl-phosphate:L-ornithine carbamoyltransferase, encoded by (E_fasciculatus_M_contig10_598_1) or (E_fasciculatus_M_contig29_9621_1).
- carbamate + 2 H+ -> CO2 + ammonium in the cytosol. cyanase, no gene assigned.
Subsystem: L-citrulline degradation

- L-ornithine + carbamoyl phosphate <-> H+ + L-citrulline + phosphate in the cytosol. Carbamoyl-phosphate:L-ornithine carbamoyltransferase, encoded by (E_fasciculatus_M_contig10_598_1) or (E_fasciculatus_M_contig29_9621_1).
Subsystem: L-ornithine degradation II (Stickland reaction)

- H+ + L-ornithine -> CO2 + putrescine in the cytosol. L-Ornithine carboxy-lyase, encoded by (E_fasciculatus_M_contig176_5235_1) or (E_fasciculatus_M_contig55_14701_1) or (E_fasciculatus_M_contig84_18064_1) or (E_fasciculatus_M_contig98_19039_1) or (E_fasciculatus_M_contig84_18064_1 and E_fasciculatus_M_contig98_19039_1) or (E_fasciculatus_M_contig176_5232_1) or (E_fasciculatus_M_contig89_18328_1).
- 4-aminobutanal <-> 1-pyrroline + H2O in the cytosol. rxn05118, no gene assigned.
Subsystem: superpathway of ornithine degradation

- L-ornithine -> L-proline + ammonium in the cytosol. L-Ornithine ammonia-lyase(cyclizing), encoded by predicted_gene_616129_vs_E-fasciculatus_M_contig20;predicted_Ecto_sp6_S_contig24_7362_1_vs_E-fasciculatus_M_contig20;predicted_S_ischiensis_contig40_12341_1_vs_E-fasciculatus_M_contig20;predicted_gene_606603_vs_E-fasciculatus_M_contig20;predicted_E_crouaniorum_2c_M_contig24_7163_1_vs_E-fasciculatus_M_contig20;predicted_S_latissima_F_contig1491_3501_1_vs_E-fasciculatus_M_contig20;predicted_UNPIN1168CG0040_vs_E-fasciculatus_M_contig20;predicted_P_lacustris_contig105_472_1_vs_E-fasciculatus_M_contig20;predicted_F_serratus_M_contig949_20818_1_vs_E-fasciculatus_M_contig20;predicted_D_dichotoma_M_contig92_19929_1_vs_E-fasciculatus_M_contig20;predicted_H_akashiwo_Contig173_10_1_vs_E-fasciculatus_M_contig20;predicted_F_serratus_M_contig612_16862_1_vs_E-fasciculatus_M_contig20;predicted_Ec_18_004550_1_vs_E-fasciculatus_M_contig20;predicted_S_promiscuus_M_contig28_8104_1_vs_E-fasciculatus_M_contig20;predicted_P_fluviatile_contig73_13936_1_vs_E-fasciculatus_M_contig20;predicted_E_siliculosus_1a_M_contig72_15431_1_vs_E-fasciculatus_M_contig20;predicted_D_herbacea_M_contig230_6268_1_vs_E-fasciculatus_M_contig20;predicted_C_linearis_contig17_3898_1_vs_E-fasciculatus_M_contig20;predicted_P_littoralis_Contig152_11_1_vs_E-fasciculatus_M_contig20;predicted_A_nodosum_M_contig296_14_1_vs_E-fasciculatus_M_contig20;predicted_SJ10037_vs_E-fasciculatus_M_contig20.
Subsystem: L-proline biosynthesis II (from arginine)

- L-ornithine -> L-proline + ammonium in the cytosol. L-Ornithine ammonia-lyase(cyclizing), encoded by predicted_gene_616129_vs_E-fasciculatus_M_contig20;predicted_Ecto_sp6_S_contig24_7362_1_vs_E-fasciculatus_M_contig20;predicted_S_ischiensis_contig40_12341_1_vs_E-fasciculatus_M_contig20;predicted_gene_606603_vs_E-fasciculatus_M_contig20;predicted_E_crouaniorum_2c_M_contig24_7163_1_vs_E-fasciculatus_M_contig20;predicted_S_latissima_F_contig1491_3501_1_vs_E-fasciculatus_M_contig20;predicted_UNPIN1168CG0040_vs_E-fasciculatus_M_contig20;predicted_P_lacustris_contig105_472_1_vs_E-fasciculatus_M_contig20;predicted_F_serratus_M_contig949_20818_1_vs_E-fasciculatus_M_contig20;predicted_D_dichotoma_M_contig92_19929_1_vs_E-fasciculatus_M_contig20;predicted_H_akashiwo_Contig173_10_1_vs_E-fasciculatus_M_contig20;predicted_F_serratus_M_contig612_16862_1_vs_E-fasciculatus_M_contig20;predicted_Ec_18_004550_1_vs_E-fasciculatus_M_contig20;predicted_S_promiscuus_M_contig28_8104_1_vs_E-fasciculatus_M_contig20;predicted_P_fluviatile_contig73_13936_1_vs_E-fasciculatus_M_contig20;predicted_E_siliculosus_1a_M_contig72_15431_1_vs_E-fasciculatus_M_contig20;predicted_D_herbacea_M_contig230_6268_1_vs_E-fasciculatus_M_contig20;predicted_C_linearis_contig17_3898_1_vs_E-fasciculatus_M_contig20;predicted_P_littoralis_Contig152_11_1_vs_E-fasciculatus_M_contig20;predicted_A_nodosum_M_contig296_14_1_vs_E-fasciculatus_M_contig20;predicted_SJ10037_vs_E-fasciculatus_M_contig20.
Subsystem: L-ornithine degradation I (L-proline biosynthesis)

- coenzyme A + oxalate + ATP -> oxalyl-CoA + diphosphate + AMP in the cytosol. Oxalate:CoA ligase (AMP-forming), encoded by E_fasciculatus_M_contig33_10855_1.
Subsystem: oxalate degradation VI

- chorismate + L-glutamine -> 4-amino-4-deoxychorismate + L-glutamate in the cytosol. chorismate:L-glutamine aminotransferase, encoded by (E_fasciculatus_M_contig204_6811_1) or (E_fasciculatus_M_contig39_11963_1).
Subsystem: chloramphenicol biosynthesis

- (R)-pantothenate + ATP -> H+ + (R)-4'-phosphopantothenate + ADP in the cytosol. ATP:pantothenate 4'-phosphotransferase, encoded by (E_fasciculatus_M_contig117_1858_1) or (E_fasciculatus_M_contig16_4410_1) or (E_fasciculatus_M_contig227_7606_1).
Subsystem: phosphopantothenate biosynthesis II

- (R)-pantothenate + ATP -> H+ + (R)-4'-phosphopantothenate + ADP in the cytosol. ATP:pantothenate 4'-phosphotransferase, encoded by (E_fasciculatus_M_contig117_1858_1) or (E_fasciculatus_M_contig16_4410_1) or (E_fasciculatus_M_contig227_7606_1).
Subsystem: superpathway of coenzyme A biosynthesis III (mammals)

- phosphoenolpyruvate + hydrogencarbonate -> phosphate + oxaloacetate in the cytosol. phosphoenolpyruvate carboxylase, encoded by (E_fasciculatus_M_contig67_16245_1) or (E_fasciculatus_M_contig197_6187_1).
- pyruvate + hydrogencarbonate + ATP -> H+ + oxaloacetate + ADP + phosphate in the cytosol. Pyruvate:carbon-dioxide ligase (ADP-forming), encoded by (E_fasciculatus_M_contig38_11759_1) or (E_fasciculatus_M_contig25_8327_1).
Subsystem: Methanobacterium thermoautotrophicum biosynthetic metabolism

- phosphoenolpyruvate + hydrogencarbonate -> phosphate + oxaloacetate in the cytosol. phosphoenolpyruvate carboxylase, encoded by (E_fasciculatus_M_contig67_16245_1) or (E_fasciculatus_M_contig197_6187_1).
- hydrogencarbonate + H+ <-> CO2 + H2O in the cytosol. Carbonic acid hydro-lyase, encoded by (E_fasciculatus_M_contig23_7759_1) or (E_fasciculatus_M_contig14_3384_1 and E_fasciculatus_M_contig54_14591_1) or (E_fasciculatus_M_contig111_1520_1) or (E_fasciculatus_M_contig38_11753_1) or (E_fasciculatus_M_contig54_14591_1) or (E_fasciculatus_M_contig14_3384_1) or (E_fasciculatus_M_contig299_9801_1).
Subsystem: CO2 fixation into oxaloacetate (anaplerotic)

- α-D-glucose 6-phosphate <-> β-D-fructofuranose 6-phosphate in the cytosol. beta-D-Glucose 6-phosphate ketol-isomerase, encoded by (E_fasciculatus_M_contig260_8786_1) or (E_fasciculatus_M_contig194_6093_1) or (E_fasciculatus_M_contig253_8492_1).
Subsystem: D-sorbitol biosynthesis I

- α-D-glucose 6-phosphate <-> β-D-fructofuranose 6-phosphate in the cytosol. beta-D-Glucose 6-phosphate ketol-isomerase, encoded by (E_fasciculatus_M_contig260_8786_1) or (E_fasciculatus_M_contig194_6093_1) or (E_fasciculatus_M_contig253_8492_1).
Subsystem: sucrose biosynthesis III

- 3-phospho-D-glycerate + NAD+ <-> H+ + 3-phosphooxypyruvate + NADH in the cytosol. 3-Phospho-D-glycerate:NAD+ 2-oxidoreductase, encoded by (E_fasciculatus_M_contig398_12132_1 and E_fasciculatus_M_contig398_12131_1) or (E_fasciculatus_M_contig22_7408_1) or (E_fasciculatus_M_contig17_5040_1) or (E_fasciculatus_M_contig205_6814_1 and E_fasciculatus_M_contig398_12132_1 and E_fasciculatus_M_contig398_12131_1) or (E_fasciculatus_M_contig17_5040_1 and E_fasciculatus_M_contig22_7408_1).
- O-phospho-L-serine + 2-oxoglutarate <-> L-glutamate + 3-phosphooxypyruvate in the cytosol. 3-Phosphoserine:2-oxoglutarate aminotransferase, encoded by (E_fasciculatus_M_contig30_10148_1) or (E_fasciculatus_M_contig205_6814_1 and E_fasciculatus_M_contig398_12132_1 and E_fasciculatus_M_contig398_12131_1) or (E_fasciculatus_M_contig398_12132_1 and E_fasciculatus_M_contig398_12131_1).
Subsystem: L-cysteine biosynthesis IX (Trichomonas vaginalis)